Organism: Toxostoma redivivum. Proteins placed by automatic annotation (unreviewed entries).

Sub-pathway: lanosterol from farnesyl diphosphate
Step 1 of 3: squalene synthase (EC 2.5.1.21). Genes: Fdft1 (TOXRED_R06867, A0A7K5IYR6)
  2 (2E,6E)-farnesyl diphosphate + NADPH + H(+) = squalene + 2 diphosphate + NADP(+) [RHEA:32295]
  2 (2E,6E)-farnesyl diphosphate + NADH + H(+) = squalene + 2 diphosphate + NAD(+) [RHEA:32299]
  2 (2E,6E)-farnesyl diphosphate = presqualene diphosphate + diphosphate [RHEA:22672]
  presqualene diphosphate + NADH + H(+) = squalene + diphosphate + NAD(+) [RHEA:22228]
  presqualene diphosphate + NADPH + H(+) = squalene + diphosphate + NADP(+) [RHEA:22232]
Step 2 of 3: squalene monooxygenase (EC 1.14.14.17). Genes: Sqle (TOXRED_R10248, A0A7K5JD56)
  squalene + reduced [NADPH--hemoprotein reductase] + O2 = (S)-2,3-epoxysqualene + oxidized [NADPH--hemoprotein reductase] + H2O + H(+) [RHEA:25282]

Pathway: lanosterol biosynthesis (terpene metabolism) in Toxostoma redivivum.
